Pathway: Spinocerebellar ataxia - Delphinus delphis (saddleback dolphin)
KEGG pathway ddp05017
Organism: Delphinus delphis (saddleback dolphin) (Eukaryotes > Animals > Mammals > Artiodactyla)
Projected from a reference pathway through KEGG orthologs, so not all of it need apply to this organism.
Class: Human Diseases > Neurodegenerative disease

Interactions and regulation (reference wiring, genes placed by orthology):
L-Glutamate activates GRM1 and GRIA1/GRIA2/GRIA3.
GRM1 activates GNAQ.
GNAQ activates PLCB2 group (PLCB2, PLCB3, PLCB1, PLCB4).
PLCB2 group activates Diacylglycerol and D-myo-Inositol 1,4,5-trisphosphate.
D-myo-Inositol 1,4,5-trisphosphate activates ITPR1/ITPR2.
Diacylglycerol activates PRKCA/PRKCB/PRKCG.
PRKCA/PRKCB/PRKCG has lost its interaction with TRPC3.
Calcium cation activates RYR1.
ATXN2/ATXN2L/ATXN3 activates ITPR1/ITPR2.
PDYN activates GRIN1 group (GRIN1, GRIN2A, GRIN2B, GRIN2C, GRIN2D, GRIN3A, GRIN3B).
OMA1 activates OPA1.
PRKCA/PRKCB/PRKCG inhibits TRPC3.
SPTBN2 inhibits GRM1.
ATXN3 indirectly inhibits the complex of PSMA6 group (PSMA6, PSMA2, PSMA4, PSMA8, PSMA7, PSMA5, PSMA1, PSMA3, PSMB6, PSMB7, PSMB3, PSMB2, PSMB5, PSMB1, PSMB4) + PSMC2 group (PSMC2, PSMC1, PSMC4, PSMC6, PSMC3, PSMC5, PSMD2, PSMD1, PSMD3, PSMD12, PSMD11, PSMD6, PSMD7, PSMD13, PSMD4, PSMD14, PSMD8, ADRM1, SEM1).
The complex of ERN1 + TRAF2 activates MAP3K5.
MAP3K5 activates MAPK9/MAPK8.
ATXN1L/ATXN1 inhibits KAT5.
The complex of KAT5 + RORA has lost its interaction with ITPR1, ATP2A3/ATP2A2/ATP2A1, TRPC3, SLC1A6 and GRM1.
ATXN3 has lost its interaction with BECN1/BECN2.
PUM1/PUM2 has lost its interaction with ATXN1L/ATXN1.
MTOR inhibits ULK1/ULK2 by phosphorylation.
PIK3C3 activates 1-Phosphatidyl-1D-myo-inositol 3-phosphate.
1-Phosphatidyl-1D-myo-inositol 3-phosphate activates WIPI1/WIPI2.
ATG2B/ATG2A binds WIPI1/WIPI2.
TBPL2/TBP/TBPL1 has lost its interaction with XBP1 and MYOD1.
TBPL2/TBP/TBPL1 inhibits RBPJ/RBPJL/132426038 [RBPSUH], SP1, GTF2B and NFYA.
RELN activates VLDLR.
VLDLR binds DAB1.
DAB1 activates PIK3CA group (PIK3CA, PIK3CB, PIK3CD, PIK3R3, PIK3R2, PIK3R1).
PIK3CA group activates AKT3/AKT2/AKT1.

Genes:
PIK3C3 (132436251): (RefSeq) phosphatidylinositol 3-kinase catalytic subunit type 3 isoform X1 [K00914; EC 2.7.1.137]
PIK3CA (132424916): (RefSeq) phosphatidylinositol 4,5-bisphosphate 3-kinase catalytic subunit alpha isoform [K00922; EC 2.7.1.153]
PIK3CB (132425021): (RefSeq) phosphatidylinositol 4,5-bisphosphate 3-kinase catalytic subunit beta isoform [K00922; EC 2.7.1.153]
PIK3CD (132426919): (RefSeq) phosphatidylinositol 4,5-bisphosphate 3-kinase catalytic subunit delta isoform [K00922; EC 2.7.1.153]
PIK3R3 (132420358): phosphoinositide-3-kinase regulatory subunit alpha/beta/delta [K02649]
PIK3R2 (132422912): phosphoinositide-3-kinase regulatory subunit alpha/beta/delta [K02649]
PIK3R1 (132423528): phosphoinositide-3-kinase regulatory subunit alpha/beta/delta [K02649]
PRKCA (132414178): (RefSeq) protein kinase C alpha type [K02677; EC 2.7.11.13]
PSMA1 (132429795): (RefSeq) proteasome subunit alpha type-1 [K02725; EC 3.4.25.1]
PSMA2 (132430894): (RefSeq) proteasome subunit alpha type-2 isoform X1 [K02726; EC 3.4.25.1]
PSMA3 (132420243): (RefSeq) proteasome subunit alpha type-3 [K02727; EC 3.4.25.1]
PSMA4 (132420790): (RefSeq) proteasome subunit alpha type-4 [K02728; EC 3.4.25.1]
PSMA5 (132434940): (RefSeq) proteasome subunit alpha type-5 isoform X1 [K02729; EC 3.4.25.1]
PSMA6 (132420336): (RefSeq) proteasome subunit alpha type-6 [K02730; EC 3.4.25.1]
PSMA8 (132436601): (RefSeq) proteasome subunit alpha-type 8 isoform X1 [K02731; EC 3.4.25.1]
PSMA7 (132438960): (RefSeq) proteasome subunit alpha type-7 [K02731; EC 3.4.25.1]
PSMB1 (132436772): (RefSeq) proteasome subunit beta type-1 [K02732; EC 3.4.25.1]
PSMB2 (132430040): (RefSeq) proteasome subunit beta type-2 [K02734; EC 3.4.25.1]
PSMB3 (132414312): (RefSeq) proteasome subunit beta type-3 [K02735; EC 3.4.25.1]
PSMB4 (132422539): (RefSeq) proteasome subunit beta type-4 [K02736; EC 3.4.25.1]
PSMB5 (132420423): (RefSeq) proteasome subunit beta type-5 [K02737; EC 3.4.25.1]
PSMB6 (132415210): (RefSeq) proteasome subunit beta type-6 [K02738; EC 3.4.25.1]
PSMB7 (132427078): (RefSeq) proteasome subunit beta type-7 [K02739; EC 3.4.25.1]
PSMD2 (132424876): 26S proteasome regulatory subunit N1 [K03028]
PSMD4 (132436795): 26S proteasome regulatory subunit N10 [K03029]
PSMD14 (132428605): 26S proteasome regulatory subunit N11 [K03030]
PSMD8 (132415943): 26S proteasome regulatory subunit N12 [K03031]
PSMD1 (132428307): 26S proteasome regulatory subunit N2 [K03032]
PSMD3 (132414031): 26S proteasome regulatory subunit N3 [K03033]
PSMD12 (132415016): 26S proteasome regulatory subunit N5 [K03035]
PSMD11 (132414786): 26S proteasome regulatory subunit N6 [K03036]
PSMD6 (132432428): 26S proteasome regulatory subunit N7 [K03037]
PSMD7 (132416264): 26S proteasome regulatory subunit N8 [K03038]
PSMD13 (132430213): 26S proteasome regulatory subunit N9 [K03039]
PSMC2 (132430938): 26S proteasome regulatory subunit T1 [K03061]
PSMC1 (132420055): 26S proteasome regulatory subunit T2 [K03062]
PSMC4 (132417340): 26S proteasome regulatory subunit T3 [K03063]
PSMC6 (132420271): 26S proteasome regulatory subunit T4 [K03064]
PSMC3 (132429920): 26S proteasome regulatory subunit T5 [K03065]
PSMC5 (132414755): 26S proteasome regulatory subunit T6 [K03066]
TBPL2 (132419539): transcription initiation factor TFIID TATA-box-binding protein [K03120]
TBP (132436770): transcription initiation factor TFIID TATA-box-binding protein [K03120]
TBPL1 (132436911): transcription initiation factor TFIID TATA-box-binding protein [K03120]
GTF2B (132433773): transcription initiation factor TFIIB [K03124]
TRAF2 (132426910): (RefSeq) TNF receptor-associated factor 2 [K03173; EC 2.3.2.27]
CACNA1A (132422825): voltage-dependent calcium channel P/Q type alpha-1A [K04344]
MAP3K5 (132436900): (RefSeq) mitogen-activated protein kinase kinase kinase 5 isoform X1 [K04426; EC 2.7.11.25]
MAPK9 (132423002): (RefSeq) mitogen-activated protein kinase 9 isoform X1 [K04440; EC 2.7.11.24]
MAPK8 (132439873): (RefSeq) mitogen-activated protein kinase 8 isoform X1 [K04440; EC 2.7.11.24]
AKT3 (132414392): (RefSeq) RAC-gamma serine/threonine-protein kinase isoform X1 [K04456; EC 2.7.11.1]
AKT2 (132416502): (RefSeq) RAC-beta serine/threonine-protein kinase [K04456; EC 2.7.11.1]
AKT1 (132419946): (RefSeq) RAC-alpha serine/threonine-protein kinase isoform X1 [K04456; EC 2.7.11.1]
GRM1 (132437232): metabotropic glutamate receptor 1 [K04603]
GNAQ (132427279): guanine nucleotide-binding protein G(q) subunit alpha [K04634]
SP1 (132433724): transcription factor Sp1 [K04684]
KCNC3 (132416371): potassium voltage-gated channel Shaw-related subfamily C member 3 [K04889]
KCND3 (132421995): potassium voltage-gated channel Shal-related subfamily D member 3 [K04893]
ITPR1 (132432469): inositol 1,4,5-triphosphate receptor type 1 [K04958]
ITPR2 (132433561): inositol 1,4,5-triphosphate receptor type 2 [K04959]
RYR1 (132416022): ryanodine receptor 1 [K04961]
TRPC3 (132425592): transient receptor potential cation channel subfamily C member 3 [K04966]
GRIA1 (132423120): glutamate receptor 1 [K05197]
GRIA2 (132425695): glutamate receptor 2 [K05198]
GRIA3 (132418503): glutamate receptor 3 [K05199]
GRIN1 (132426900): glutamate receptor ionotropic, NMDA 1 [K05208]
GRIN2A (132438768): glutamate receptor ionotropic, NMDA 2A [K05209]
GRIN2B (132434439): glutamate receptor ionotropic, NMDA 2B [K05210]
GRIN2C (132415170): glutamate receptor ionotropic, NMDA 2C [K05211]
GRIN2D (132416873): glutamate receptor ionotropic, NMDA 2D [K05212]
GRIN3A (132426568): glutamate receptor ionotropic, NMDA 3A [K05213]
GRIN3B (132422541): glutamate receptor ionotropic, NMDA 3B [K05214]
SLC1A6 (132421884): solute carrier family 1 (high affinity glutamate/aspartate transporter), member 6 [K05617]
ATP2A3 (132415208): (RefSeq) sarcoplasmic/endoplasmic reticulum calcium ATPase 3 [K05853; EC 7.2.2.10]
ATP2A2 (132435870): (RefSeq) sarcoplasmic/endoplasmic reticulum calcium ATPase 2 isoform X1 [K05853; EC 7.2.2.10]
ATP2A1 (132438105): (RefSeq) sarcoplasmic/endoplasmic reticulum calcium ATPase 1 [K05853; EC 7.2.2.10]
PLCB2 (132420504): (RefSeq) 1-phosphatidylinositol 4,5-bisphosphate phosphodiesterase beta-2 isoform X2 [K05858; EC 3.1.4.11]
PLCB3 (132430028): (RefSeq) 1-phosphatidylinositol 4,5-bisphosphate phosphodiesterase beta-3 isoform X1 [K05858; EC 3.1.4.11]
PLCB1 (132437790): (RefSeq) 1-phosphatidylinositol 4,5-bisphosphate phosphodiesterase beta-1 isoform X1 [K05858; EC 3.1.4.11]
PLCB4 (132437791): (RefSeq) 1-phosphatidylinositol 4,5-bisphosphate phosphodiesterase beta-4 [K05858; EC 3.1.4.11]
VDAC1 (132423286): voltage-dependent anion channel protein 1 [K05862]
SLC25A4 (132417714): solute carrier family 25 (mitochondrial adenine nucleotide translocator), member 4/5/6/31 [K05863]
SLC25A5 (132417990): solute carrier family 25 (mitochondrial adenine nucleotide translocator), member 4/5/6/31 [K05863]
SLC25A6 (132418624): solute carrier family 25 (mitochondrial adenine nucleotide translocator), member 4/5/6/31 [K05863]
SLC25A31 (132425602): solute carrier family 25 (mitochondrial adenine nucleotide translocator), member 4/5/6/31 [K05863]
132439381: solute carrier family 25 (mitochondrial adenine nucleotide translocator), member 4/5/6/31 [K05863]
RBPJ (132425502): recombining binding protein suppressor of hairless [K06053]
132426038: recombining binding protein suppressor of hairless [K06053]
RBPJL (132438485): recombining binding protein suppressor of hairless [K06053]
RELN (132430934): reelin [K06249; EC 3.4.21.-]
ADRM1 (132438957): 26S proteasome regulatory subunit N13 [K06691]
MTOR (132427114): (RefSeq) serine/threonine-protein kinase mTOR [K07203; EC 2.7.11.1]
NFYA (132432018): nuclear transcription factor Y, alpha [K08064]
ULK2 (132414772): (RefSeq) serine/threonine-protein kinase ULK2 [K08269; EC 2.7.11.1]
ATG13 (132429905): autophagy-related protein 13 [K08331]
PIK3R4 (132425097): (RefSeq) phosphoinositide 3-kinase regulatory subunit 4 [K08333; EC 2.7.11.1]
BECN1 (132414673): beclin [K08334]
BECN2 (132424711): beclin [K08334]
RORA (132420944): RAR-related orphan receptor alpha [K08532]
132424235: cytochrome c-like [K08738]
ERN1 (132414283): (RefSeq) serine/threonine-protein kinase/endoribonuclease IRE1 [K08852; EC 2.7.11.1, 3.1.26.-]
132416505: AFG3 family protein [K08956; EC 3.4.24.-]
AFG3L2 (132436122): AFG3 family protein [K08956; EC 3.4.24.-]
XBP1 (132435978): X box-binding protein 1 [K09027]
MYOD1 (132429132): myogenic factor 3 [K09064]
PPIF (132439901): (RefSeq) peptidyl-prolyl cis-trans isomerase F, mitochondrial [K09565; EC 5.2.1.8]
SEM1 (132431027): 26 proteasome complex subunit DSS1 [K10881]
KAT5 (132430079): (RefSeq) histone acetyltransferase KAT5 isoform X1 [K11304; EC 2.3.1.48]
ATXN3 (132420041): ataxin-3 [K11863; EC 3.4.22.-]
NOP56 (132437744): nucleolar protein 56 [K14564]
VDAC2 (132439909): voltage-dependent anion channel protein 2 [K15040]
VDAC3 (132417704): voltage-dependent anion channel protein 3 [K15041]
132434001: voltage-dependent anion channel protein 3 [K15041]
PDYN (132438598): proenkephalin B (prodynorphin) [K15840]
OPA1 (132424819): (RefSeq) dynamin-like GTPase OPA1, mitochondrial isoform X1 [K17079; EC 3.6.5.5]
RB1CC1 (132440431): RB1-inducible coiled-coil protein 1 [K17589]
TWNK (132439326): (RefSeq) twinkle mtDNA helicase isoform X1 [K17680; EC 5.6.2.3]
ATG14 (132420255): beclin 1-associated autophagy-related key regulator [K17889]
ATG2B (132420008): autophagy-related protein 2 [K17906]
ATG2A (132430049): autophagy-related protein 2 [K17906]
WIPI1 (132414510): autophagy-related protein 18 [K17908]
WIPI2 (132438368): autophagy-related protein 18 [K17908]
PUM1 (132429459): pumilio RNA-binding family [K17943]
PUM2 (132435097): pumilio RNA-binding family [K17943]
ATXN10 (132434152): ataxin-10 [K19323]
BEAN1 (132417256): protein BEAN1 [K19324]
PRKCB (132438084): (RefSeq) protein kinase C beta type isoform X1 [K19662; EC 2.7.11.13]
PRKCG (132416660): (RefSeq) protein kinase C gamma type [K19663; EC 2.7.11.13]
ATG101 (132433696): autophagy-related protein 101 [K19730]
VLDLR (132427325): very low-density lipoprotein receptor [K20053]
DAB1 (132420722): disabled homolog 1 [K20054]
CIC (132416781): capicua transcriptional repressor [K20225]
MCU (132439941): calcium uniporter protein, mitochondrial [K20858]
NRBF2 (132439996): nuclear receptor-binding factor 2 [K21246]
ULK1 (132435800): (RefSeq) serine/threonine-protein kinase ULK1 [K21357; EC 2.7.11.1]
OMA1 (132420750): metalloendopeptidase OMA1, mitochondrial [K23010; EC 3.4.24.-]
ATXN1L (132417059): ataxin-1 [K23616]
ATXN1 (132432807): ataxin-1 [K23616]
ATXN2 (132435883): ataxin-2 [K23625]
ATXN2L (132438112): ataxin-2 [K23625]
FGF14 (132413676): fibroblast growth factor 14 [K23920]
SPTBN2 (132430112): spectrin beta, non-erythrocytic 2 [K23932]
